# Nucleotide excision repair - Halobacterium sp. DL1
KEGG pathway hdl03420
Organism: Halobacterium sp. DL1 (Prokaryotes > Archaea > Methanobacteriota > Halobacterium)
The steps and any description are KEGG's general ones. This genome's genes are matched to them by orthology.
Class: Genetic Information Processing > Replication and repair

Nucleotide excision repair (NER) is a mechanism to recognize and repair bulky DNA damage caused by compounds, environmental carcinogens, and exposure to UV-light. In humans hereditary defects in the NER pathway are linked to at least three diseases: xeroderma pigmentosum (XP), Cockayne syndrome (CS), and trichothiodystrophy (TTD). The repair of damaged DNA involves at least 30 polypeptides within two different sub-pathways of NER known as transcription-coupled repair (TCR-NER) and global genome repair (GGR-NER). TCR refers to the expedited repair of lesions located in the actively transcribed strand of genes by RNA polymerase II (RNAP II). In GGR-NER the first step of damage recognition involves XPC-hHR23B complex together with XPE complex (in prokaryotes, uvrAB complex). The following steps of GGR-NER and TCR-NER are similar.

## Genes
- HALDL1_03260: excinuclease ABC subunit A [K03701]
- HALDL1_16745: excinuclease ABC subunit B [K03702]
- uvrC (HALDL1_16715): excinuclease ABC subunit C [K03703]
- HALDL1_01200: exonuclease V subunit beta [K03657; EC 5.6.2.4]
- HALDL1_03165: UvrD/REP helicase [K03657; EC 5.6.2.4]
- ligA (HALDL1_01530): NAD-dependent DNA ligase LigA [K01972; EC 6.5.1.2]
- HALDL1_11415: DEAD/DEAH box helicase [K10843; EC 5.6.2.4]
- HALDL1_01690: helicase [K10844; EC 5.6.2.3]
- HALDL1_11945: helicase [K10844; EC 5.6.2.3]
- HALDL1_04080: replication protein A [K07466]
- HALDL1_02180: DNA polymerase [K04802]
- HALDL1_08665: DNA ligase [K10747; EC 6.5.1.1, 6.5.1.6, 6.5.1.7]
